Organism: Hyella patelloides LEGE 07179. Proteins placed by automatic annotation (unreviewed entries).

Member: ribonucleoside-diphosphate reductase (EC 1.17.4.1). Genes: nrdA (H1P_1200015, A0A563VK75)
  a 2'-deoxyribonucleoside 5'-diphosphate + [thioredoxin]-disulfide + H2O = a ribonucleoside 5'-diphosphate + [thioredoxin]-dithiol [RHEA:23252]

Pathway: DNA replication (genetic information processing) in Hyella patelloides LEGE 07179.
